EMBL GEMs Pseudoalteromonas ruthenica CP76: Arginine and proline metabolism
Organism: Pseudoalteromonas ruthenica CP76
34 reactions and 33 genes.
The model file names no subsystems; reactions are grouped by the subsystem or pathway that their identifiers have in BiGG, VMH, KEGG or MetaCyc, so a group may be only a fragment of its pathway.

- N2-Acetyl-L-ornithine + H2O => Acetate + Ornithine in the cytosol. Acetylornithine deacetylase (EC 3.5.1.16), encoded by WP_022943394.1.
- Carbamoyl phosphate + Ornithine <=> L-Citrulline + H+ + Phosphate in the cytosol. Ornithine carbamoyltransferase (EC 2.1.3.3), encoded by WP_022943397.1.
- L-Aspartate + ATP + L-Citrulline => AMP + N(omega)-(L-Arginino)succinate + H+ + Diphosphate in the cytosol. Argininosuccinate synthase (EC 6.3.4.5), encoded by WP_022943398.1 or WP_022943399.1.
- N(omega)-(L-Arginino)succinate <=> L-Arginine + Fumarate in the cytosol. Argininosuccinate lyase (EC 4.3.2.1), encoded by WP_022943399.1.
- L-Arginine + H+ => Agmatine + CO2 in the cytosol. Arginine decarboxylase (EC 4.1.1.19), encoded by WP_022943917.1.
- Agmatine + H2O => Putrescine + Urea in the cytosol. Agmatinase (EC 3.5.3.11), encoded by WP_022944401.1.
- S-Adenosylmethioninamine + Putrescine => 5-Methylthioadenosine + H+ + Spermidine in the cytosol. Spermidine synthase (EC 2.5.1.16), encoded by speE [WP_022943916_1].
- 5-Methylthioadenosine + H2O => 5-Methylthio-D-ribose + Adenine in the cytosol. Methylthioadenosine nucleosidase (EC 3.2.2.9), encoded by mtnN [WP_022944142_1].
- ATP + Reduced glutathione + Spermidine => ADP + Glutathionylspermidine + H+ + Phosphate in the cytosol. Glutathionylspermidine synthetase (EC 6.3.1.8, 6.3.1.9), encoded by WP_022945796.1.
- Glutathionylspermidine + H2O => Reduced glutathione + Spermidine in the cytosol. Glutathionylspermidine amidase (EC 3.5.1.-, 3.5.1.78), encoded by WP_022945796.1.
- L-Arginine + Succinyl-CoA => Coenzyme A + H+ + N2-Succinyl-L-arginine in the cytosol. Arginine succinyltransferase (EC 2.3.1.109), encoded by astA [WP_022945589_1].
- 2 H+ + 2 H2O + N2-Succinyl-L-arginine => CO2 + 2 Ammonium + N2-Succinyl-L-ornithine in the cytosol. Succinylarginine dihydrolase (EC 3.5.3.23), encoded by WP_022946521.1 or WP_022946783.1.
- 2-Oxoglutarate + N2-Succinyl-L-ornithine => L-Glutamate + N2-Succinyl-L-glutamate 5-semialdehyde in the cytosol. Succinylornithine transaminase (EC 2.6.1.81), encoded by ACXAEG_RS13010 [WP_022945588_1] or WP_022946521.1 or WP_022946783.1.
- Acetyl-CoA + L-Glutamate => N-Acetyl-L-glutamate + Coenzyme A + H+ in the cytosol. N-acetylglutamate synthase (EC 2.3.1.1), no gene assigned.
- N-Acetyl-L-glutamate + ATP => N-Acetyl-L-glutamyl 5-phosphate + ADP in the cytosol. Acetylglutamate kinase (EC 2.7.2.8), encoded by argB [WP_022943396_1].
- N-Acetyl-L-glutamate 5-semialdehyde + Nicotinamide adenine dinucleotide phosphate + Phosphate <=> N-Acetyl-L-glutamyl 5-phosphate + H+ + Nicotinamide adenine dinucleotide phosphate - reduced in the cytosol. N-acetyl-g-glutamyl-phosphate reductase (EC 1.2.1.38), encoded by WP_022943395.1.
- N2-Acetyl-L-ornithine + 2-Oxoglutarate <=> N-Acetyl-L-glutamate 5-semialdehyde + L-Glutamate in the cytosol. Acetylornithine transaminase (EC 2.6.1.11), encoded by ACXAEG_RS13010 [WP_022945588_1] or WP_022946783.1.
- N-Acetyl-L-glutamate 5-semialdehyde + H2O => Acetate + L-Glutamate 5-semialdehyde in the cytosol. N-acetylornithine deacetylase, encoded by WP_022943394.1.
- L-Glutamate 5-semialdehyde => 1-Pyrroline-5-carboxylate + H+ + H2O in the cytosol. L-glutamate 5-semialdehyde dehydratase (spontaneous), spontaneous (no gene).
- 1-Pyrroline-5-carboxylate + 2 H2O + Nicotinamide adenine dinucleotide => L-Glutamate + H+ + Nicotinamide adenine dinucleotide - reduced in the cytosol. 1-pyrroline-5-carboxylate dehydrogenase (EC 1.5.1.12), encoded by WP_022943368.1.
- ATP + L-Glutamate => ADP + L-Glutamate 5-phosphate in the cytosol. Glutamate 5-kinase (EC 2.7.2.11), encoded by proB [WP_022946039_1] or WP_022946502.1.
- L-Glutamate 5-phosphate + H+ + Nicotinamide adenine dinucleotide phosphate - reduced => L-Glutamate 5-semialdehyde + Nicotinamide adenine dinucleotide phosphate + Phosphate in the cytosol. Glutamate-5-semialdehyde dehydrogenase (EC 1.2.1.41), encoded by WP_022946040.1.
- 1-Pyrroline-5-carboxylate + 2 H+ + Nicotinamide adenine dinucleotide phosphate - reduced => Nicotinamide adenine dinucleotide phosphate + L-Proline in the cytosol. Pyrroline-5-carboxylate reductase (EC 1.5.1.2), encoded by WP_022946319.1.
- Flavin adenine dinucleotide oxidized + L-Proline => 1-Pyrroline-5-carboxylate + Flavin adenine dinucleotide reduced + H+ in the cytosol. Proline dehydrogenase (EC 1.5.99.8), encoded by WP_022943368.1.
- H2O + Nicotinamide adenine dinucleotide + N2-Succinyl-L-glutamate 5-semialdehyde => 2 H+ + Nicotinamide adenine dinucleotide - reduced + N2-Succinyl-L-glutamate in the cytosol. Succinylglutamic semialdehyde dehydrogenase (EC 1.2.1.71), encoded by WP_022945590.1.
- H2O + N2-Succinyl-L-glutamate => L-Glutamate + Succinate in the cytosol. Succinylglutamate desuccinylase (EC 3.5.1.96), encoded by astE [WP_022946549_1].
- Ornithine => Ammonium + L-Proline in the cytosol. Ornithine cyclodeaminase (EC 4.3.1.12), encoded by WP_022945815.1.
- H+ + Ornithine => CO2 + Putrescine in the cytosol. Ornithine Decarboxylase (EC 4.1.1.17), encoded by WP_022946397.1.
- S-Adenosyl-L-methionine + H+ => S-Adenosylmethioninamine + CO2 in the cytosol. Adenosylmethionine decarboxylase (EC 4.1.1.50), encoded by speD [WP_022945593_1].
- H2O + L-Prolinylglycine => Glycine + L-Proline in the cytosol. Aminopeptidase (pro-gly), encoded by WP_022943972.1 or WP_022944264.1 or WP_022946287.1.
- L-Arginine + H+ => Agmatine + CO2 in the periplasm. Arginine decarboxylase (EC 4.1.1.19), encoded by WP_022943917.1.
- 2 ATP + L-Glutamine + H2O + Bicarbonate => 2 ADP + Carbamoyl phosphate + L-Glutamate + 2 H+ + Phosphate in the cytosol. Carbamoyl-phosphate synthase (glutamine-hydrolysing) (EC 6.3.5.5), encoded by WP_022944585.1 or carA [WP_022946183_1] or WP_022946184.1 or (carA [WP_022946183_1] and WP_022946184.1).
- H2O + Nicotinamide adenine dinucleotide + Succinic semialdehyde => 2 H+ + Nicotinamide adenine dinucleotide - reduced + Succinate in the cytosol. Succinate-semialdehyde dehydrogenase (NAD) (EC 1.2.1.24), encoded by WP_022945033.1 or WP_026110945.1.
- H2O + Nicotinamide adenine dinucleotide phosphate + Succinic semialdehyde => 2 H+ + Nicotinamide adenine dinucleotide phosphate - reduced + Succinate in the cytosol. Succinate-semialdehyde dehydrogenase (NADP) (EC 1.2.1.79), encoded by WP_022945033.1 or WP_026110945.1.